One subsystem of Pcoprophilum (Penicillium-GEMs), a genome-scale metabolic model of Penicillium coprophilum: 3 reactions and 3 genes.
The model file names no subsystems; reactions are grouped by the subsystem or pathway that their identifiers have in BiGG, VMH, KEGG or MetaCyc, so a group may be only a fragment of its pathway.

- homogentisate + oxygen => 4-maleyl-acetoacetate + H+ in the CCO-CYTOSOL. no name ENZRXN-12569, encoded by PENSP1T00000003866.
- 4-maleyl-acetoacetate => 4-fumaryl-acetoacetate in the CCO-CYTOSOL. no name ENZRXN-12574, encoded by PENSP1T00000000581.
- 4-fumaryl-acetoacetate + H2O => fumarate + H+ + acetoacetate in the CCO-CYTOSOL. no name ENZRXN-12576, encoded by PENSP1T00000005889.

Subsystem: L-tyrosine degradation I